Vesicle trafficking > post-Golgi trafficking > vesicle tethering > Golgin-mediated tethering
Daucus carota, MapMan bin assignment (PLAZA 5.0)

Identifier: 22.3.4.10
Parent bin: Vesicle trafficking > post-Golgi trafficking > vesicle tethering
Child terms with annotated genes: Vesicle trafficking > post-Golgi trafficking > vesicle tethering > Golgin-mediated tethering > golgin (GRIP) (1); Vesicle trafficking > post-Golgi trafficking > vesicle tethering > Golgin-mediated tethering > golgin (CASP) (1); Vesicle trafficking > post-Golgi trafficking > vesicle tethering > Golgin-mediated tethering > golgin (GC1) (1); Vesicle trafficking > post-Golgi trafficking > vesicle tethering > Golgin-mediated tethering > golgin (GC2) (1); Vesicle trafficking > post-Golgi trafficking > vesicle tethering > Golgin-mediated tethering > golgin (GC3/GC4) (1); Vesicle trafficking > post-Golgi trafficking > vesicle tethering > Golgin-mediated tethering > golgin (GC5/TMF) (1); Vesicle trafficking > post-Golgi trafficking > vesicle tethering > Golgin-mediated tethering > golgin (GC6) (1)

Vesicle trafficking > post-Golgi trafficking > vesicle tethering > Golgin-mediated tethering > golgin (GRIP) (1):
DCAR_011583

Vesicle trafficking > post-Golgi trafficking > vesicle tethering > Golgin-mediated tethering > golgin (CASP) (1):
- DCAR_004539

Vesicle trafficking > post-Golgi trafficking > vesicle tethering > Golgin-mediated tethering > golgin (GC1) (1):
- DCAR_012046

Vesicle trafficking > post-Golgi trafficking > vesicle tethering > Golgin-mediated tethering > golgin (GC2) (1):
- DCAR_014009

Vesicle trafficking > post-Golgi trafficking > vesicle tethering > Golgin-mediated tethering > golgin (GC3/GC4) (1):
- DCAR_008641

Vesicle trafficking > post-Golgi trafficking > vesicle tethering > Golgin-mediated tethering > golgin (GC5/TMF) (1):
- DCAR_016209

Vesicle trafficking > post-Golgi trafficking > vesicle tethering > Golgin-mediated tethering > golgin (GC6) (1):
DCAR_004619
